One subsystem of AGORA2 Acidaminococcus massiliensis Marseille P2828, a genome-scale metabolic model of Acidaminococcus massiliensis Marseille P2828, version 2.01: 22 reactions and 19 genes.

1. Acetyl Coenzyme A Synthetase, EC 6.2.1.1
   Acetate + ATP + Coenzyme A -> Acetyl-CoA + AMP + Diphosphate  (cytosol)

2. alcohol dehydrogenase (ethanol), EC 1.1.1.1, 1.1.1.71
   Ethanol + Nicotinamide adenine dinucleotide <-> Acetaldehyde + proton + Nicotinamide adenine dinucleotide - reduced  (cytosol)
   Genes: BQ2657_RS03195 or BQ2657_RS01265 or BQ2657_RS03210 or BQ2657_RS03190

3. Enolase, EC 4.2.1.11
   D-Glycerate 2-phosphate <-> Water + Phosphoenolpyruvate  (cytosol)
   Genes: eno [BQ2657_RS09870]

4. Pyruvate Kinase, EC 2.7.1.40
   ADP + proton + Phosphoenolpyruvate -> ATP + Pyruvate  (cytosol)
   Genes: pyk [BQ2657_RS06245]

5. L-Lactate Dehydrogenase, EC 1.1.1.27
   L-lactate + Nicotinamide adenine dinucleotide <-> proton + Nicotinamide adenine dinucleotide - reduced + Pyruvate  (cytosol)
   Genes: (BQ2657_RS07390 or BQ2657_RS11440 or BQ2657_RS08530) or BQ2657_RS10915

6. phosphoenolpyruvate synthase, EC 2.7.9.2
   ATP + Water + Pyruvate -> AMP + 2 proton + Phosphoenolpyruvate + hydrogenphosphate  (cytosol)
   Genes: ppsA [BQ2657_RS04950]

7. GTP:Pyruvate O2-Phosphotransferase, EC 2.7.1.40
   GDP + proton + Phosphoenolpyruvate -> GTP + Pyruvate  (cytosol)
   Genes: pyk [BQ2657_RS06245]

8. CTP:Pyruvate O2-Phosphotransferase, EC 2.7.1.40
   CDP + proton + Phosphoenolpyruvate -> CTP + Pyruvate  (cytosol)
   Genes: pyk [BQ2657_RS06245]

9. UTP:Pyruvate O2-Phosphotransferase, EC 2.7.1.40
   proton + Phosphoenolpyruvate + UDP -> Pyruvate + UTP  (cytosol)
   Genes: pyk [BQ2657_RS06245]

10. DATP:Pyruvate O2-Phosphotransferase, EC 2.7.1.40
   dADP + proton + Phosphoenolpyruvate -> dATP + Pyruvate  (cytosol)
   Genes: pyk [BQ2657_RS06245]

11. DATP:Pyruvate O2-Phosphotransferase, EC 2.7.1.40
   dGDP + proton + Phosphoenolpyruvate -> dGTP + Pyruvate  (cytosol)
   Genes: pyk [BQ2657_RS06245]

12. fructose-1-phosphate kinase, EC 2.7.1.56
   ATP + D-Fructose 1-phosphate -> ADP + D-Fructose 1,6-bisphosphate + proton  (cytosol)
   Genes: pfkB [BQ2657_RS08550]

13. Fructose-Bisphosphate Aldolase, EC 4.1.2.13
   D-Fructose 1,6-bisphosphate <-> Dihydroxyacetone phosphate + Glyceraldehyde 3-phosphate  (cytosol)
   Genes: fba [BQ2657_RS08690]

14. Glyceraldehyde-3-Phosphate Dehydrogenase, EC 1.2.1.12, 1.2.1.59
   Glyceraldehyde 3-phosphate + Nicotinamide adenine dinucleotide + hydrogenphosphate <-> 3-Phospho-D-glyceroyl phosphate + proton + Nicotinamide adenine dinucleotide - reduced  (cytosol)
   Genes: gap [BQ2657_RS09885]

15. Phosphoglycerate Kinase, EC 2.7.2.3
   3-Phospho-D-glycerate + ATP <-> 3-Phospho-D-glyceroyl phosphate + ADP  (cytosol)
   Genes: tpiA [BQ2657_RS09880]

16. Fructose-Bisphosphatase, EC 3.1.3.11
   D-Fructose 1,6-bisphosphate + Water -> D-Fructose 6-phosphate + hydrogenphosphate  (cytosol)
   Genes: glpX [BQ2657_RS05860]

17. beta-D-Glucose 6-phosphate ketol-isomerase, EC 5.3.1.9
   beta-D-glucose 6-phosphate <-> D-Fructose 6-phosphate  (cytosol)
   Genes: BQ2657_RS12550

18. Phosphofructokinase, EC 2.7.1.11
   ATP + D-Fructose 6-phosphate -> ADP + D-Fructose 1,6-bisphosphate + proton  (cytosol)
   Genes: BQ2657_RS01665

19. Glucose-6-Phosphate Isomerase, EC 5.3.1.9
   D-Glucose 6-phosphate <-> D-Fructose 6-phosphate  (cytosol)
   Genes: BQ2657_RS12550

20. Phosphofructokinase, EC 2.7.1.11
   ATP + D-Tagatose 6-phosphate -> ADP + proton + D-Tagatose 1,6-biphosphate  (cytosol)
   Genes: BQ2657_RS01665

21. Phosphoglycerate Mutase, EC 5.4.2.1, 5.4.2.11, 5.4.2.12
   D-Glycerate 2-phosphate <-> 3-Phospho-D-glycerate  (cytosol)
   Genes: gpmI [BQ2657_RS09875]

22. Phosphoglucomutase, EC 5.4.2.2, 5.4.2.5, 5.4.2.8
   D-Glucose 1-phosphate <-> D-Glucose 6-phosphate  (cytosol)

Genes: BQ2657_RS03195, BQ2657_RS01265, BQ2657_RS03210, BQ2657_RS03190, eno, fba, glpX, pfkB, BQ2657_RS12550, gap, BQ2657_RS07390, BQ2657_RS11440, BQ2657_RS08530, BQ2657_RS10915, BQ2657_RS01665, tpiA, gpmI, ppsA, pyk

Subsystem: Glycolysis/gluconeogenesis